Pathway: Nucleotide excision repair - Nautilia sp. PV-1
KEGG pathway nap03420
Organism: Nautilia sp. PV-1 (Prokaryotes > Bacteria > Campylobacterota > Nautilia)
The steps and any description are KEGG's general ones. This genome's genes are matched to them by orthology.
Class: Genetic Information Processing > Replication and repair

Genes:
C3L23_07770: transcription-repair coupling factor [K03723; EC 5.6.2.4]
C3L23_01520: excinuclease ABC subunit A [K03701]
C3L23_05825: excinuclease ABC subunit B [K03702]
C3L23_05150: excinuclease ABC subunit C [K03703]
C3L23_02610: ATP-dependent DNA helicase [K03657; EC 5.6.2.4]
C3L23_04115: ATP-dependent DNA helicase [K03657; EC 5.6.2.4]
C3L23_03140: DNA ligase (NAD(+)) LigA [K01972; EC 6.5.1.2]
